# Aminobenzoate degradation - Pasteurella multocida ATCC 43137
KEGG pathway pmul00627
Organism: Pasteurella multocida ATCC 43137 (Prokaryotes > Bacteria > other Gammaproteobacteria > Pasteurella)
The steps and any description are KEGG's general ones. This genome's genes are matched to them by orthology.
Class: Metabolism > Xenobiotics biodegradation and metabolism

[Reactions]
- Benzoyl phosphate => Benzoate. Benzoyl phosphate + H2O <=> Benzoate + Orthophosphate (R01421, EC 3.6.1.7). Catalysed by acylphosphatase: yccX (DR93_1171).
- Phenol => 4-Hydroxybenzoate. 4-Hydroxybenzoate <=> Phenol + CO2 (R01238, EC 4.1.1.61). Catalysed by flavin prenyltransferase: DR93_1530.
